One subsystem of AGORA2 Brachyspira pilosicoli WesB, a genome-scale metabolic model of Brachyspira pilosicoli WesB, version 2.01: 172 reactions and 2 genes.

- 1-hydroxy S-ibuprofen-glucuronide + H2O -> 1-hydroxy S-ibuprofen + D-glucuronate + H+ in the cytosol. 1-hydroxy S-ibuprofen beta-glucuronidase, encoded by 1161918.5.1290_56.peg.
- 1-OH-midazolam-glucuronide + H2O -> 1-OH-midazolam + D-glucuronate in the cytosol. 1-OH-midazolam-glucuronide beta-glucuronidase, encoded by 1161918.5.1290_56.peg.
- 2-hydroxy-atorvastatin-acyl-glucuronide + H2O -> 2-hydroxy-atorvastatin-acid / ortho-hydroxy-atorvastatin acid + D-glucuronate + H+ in the cytosol. 2-hydroxy-atorvastatin-acyl-glucuronide beta-glucuronidase, encoded by 1161918.5.1290_56.peg.
- 2-hydroxy-atorvastatin-lactone-glucuronide + H2O -> 2-hydroxy-atorvastatin-lactone / ortho-hydroxy-atorvastatin lactone + D-glucuronate in the cytosol. 2-hydroxy-atorvastatin-lactone-glucuronide beta-glucuronidase, encoded by 1161918.5.1290_56.peg.
- 2-hydroxy S-ibuprofen-glucuronide + H2O -> 2-hydroxy-S-ibuprofen + D-glucuronate + H+ in the cytosol. 2-hydroxy-S-ibuprofen beta-glucuronidase, encoded by 1161918.5.1290_56.peg.
- 2-Hydroxy Carbamazepine Glucuronide + H2O -> 2-Hydroxycarbamazepine + D-glucuronate in the cytosol. 2-Hydroxy Carbamazepine Glucuronide beta-glucuronidase, encoded by 1161918.5.1290_56.peg.
- 2-Hydroxymetronidazole Glucuronide + H2O -> 2-Hydroxymetronidazole + D-glucuronate in the cytosol. 2-Hydroxymetronidazole Glucuronide beta-glucuronidase, encoded by 1161918.5.1290_56.peg.
- 3-hydroxy S-ibuprofen-glucuronide + H2O -> 3-hydroxy S-ibuprofen + D-glucuronate + H+ in the cytosol. 3-hydroxy S-ibuprofen beta-glucuronidase, encoded by 1161918.5.1290_56.peg.
- 3-Hydroxy Carbamazepine Glucuronide + H2O -> 3-Hydroxycarbamazepine + D-glucuronate in the cytosol. 3-Hydroxy Carbamazepine Glucuronide beta-glucuronidase, encoded by 1161918.5.1290_56.peg.
- 3-Hydroxydesloratadine Glucuronide + H2O -> 3-Hydroxydesloratadine + D-glucuronate in the cytosol. 3-Hydroxydesloratadine Glucuronide beta-glucuronidase, encoded by 1161918.5.1290_56.peg.
- 3-Hydroxy N-Desethylamiodarone Glucuronide (3-Hydroxy_MDEA_Glc) (M15) + H2O -> 3-Hydroxy N-Desethylamiodarone (3-Hydroxy_MDEA) (M8) + D-glucuronate in the cytosol. 3-Hydroxy N-Desethylamiodarone Glucuronide (3-Hydroxy_MDEA_Glc) (M15) beta-glucuronidase, encoded by 1161918.5.1290_56.peg.
- 3-Hydroxymorphinan O-Glucuronide + H2O -> 3-Hydroxymorphinan + D-glucuronate in the cytosol. 3-Hydroxymorphinan O-Glucuronide beta-glucuronidase, encoded by 1161918.5.1290_56.peg.
- 4-Dehydroxytempol 1-O-Glucuronide + H2O -> 4-Dehydroxytempol + D-glucuronate + H+ in the cytosol. 4-Dehydroxytempol 1-O-Glucuronide beta-glucuronidase, encoded by 1161918.5.1290_56.peg.
- 4-OH-midazolam-glucuronide + H2O -> 4-OH-midazolam + D-glucuronate in the cytosol. 4-OH-midazolam-glucuronide beta-glucuronidase, encoded by 1161918.5.1290_56.peg.
- 4-Hydroxydiclofenac Glucuronide + H2O -> 4-Hydroxydiclofenac + D-glucuronate + H+ in the cytosol. 4-Hydroxydiclofenac Glucuronide beta-glucuronidase, encoded by 1161918.5.1290_56.peg.
- 4-Hydroxybenzyl Ketoprofen Glucuronide + H2O -> 4-Hydroxybenzyl Ketoprofen + D-glucuronate + H+ in the cytosol. 4-Hydroxybenzyl Ketoprofen Glucuronide beta-glucuronidase, encoded by 1161918.5.1290_56.peg.
- 4-Hydroxy Levamisole Glucuronide + H2O -> 4-Hydroxy Levamisole (M1) + D-glucuronate in the cytosol. 4-Hydroxy Levamisole Glucuronide beta-glucuronidase, encoded by 1161918.5.1290_56.peg.
- 4-Hydroxymethamphetamine Glucuronide + H2O -> 4-Hydroxymethamphetamine + D-glucuronate + H+ in the cytosol. 4-Hydroxymethamphetamine Glucuronide beta-glucuronidase, encoded by 1161918.5.1290_56.peg.
- 4-Hydroxypropranolol Glucuronide + H2O -> 4-Hydroxypropanolol + D-glucuronate in the cytosol. 4-Hydroxypropranolol Glucuronide beta-glucuronidase, encoded by 1161918.5.1290_56.peg.
- 4-Hydroxy Triazolam Glucuronide + H2O -> 4-Hydroxytriazolam + D-glucuronate in the cytosol. 4-Hydroxy Triazolam Glucuronide beta-glucuronidase, encoded by 1161918.5.1290_56.peg.
- 4-Hydroxyvoriconazole Glucuronide + H2O -> 4-Hydroxyvoriconazole + D-glucuronate + H+ in the cytosol. 4-Hydroxyvoriconazole Glucuronide beta-glucuronidase, encoded by 1161918.5.1290_56.peg.
- 5-hydroxy-fluvastatin-glucuronide + H2O -> 5-hydroxy-fluvastatin + D-glucuronate in the cytosol. 5-hydroxy-fluvastatin-glucuronide beta-glucuronidase, encoded by 1161918.5.1290_56.peg.
- 5-Hydroxy-Sulfapyridine-O-Glucuronide + H2O -> 5-Hydroxy-Sulfapyridine + D-glucuronate + H+ in the cytosol. 5-Hydroxy-Sulfapyridine-O-Glucuronide beta-glucuronidase, encoded by 1161918.5.1290_56.peg.
- 6-beta-OH-gliclazide-glucuronide + H2O -> 6-beta-OH-gliclazide + D-glucuronate in the cytosol. 6-beta-OH-gliclazide-glucuronide beta-glucuronidase, encoded by 1161918.5.1290_56.peg.
- 6-hydroxy-fluvastatin-glucuronide + H2O -> 6-hydroxy-fluvastatin + D-glucuronate in the cytosol. 6-hydroxy-fluvastatin-glucuronide beta-glucuronidase, encoded by 1161918.5.1290_56.peg.
- 7-beta-OH-gliclazide-glucuronide + H2O -> 7-beta-OH-gliclazide + D-glucuronate in the cytosol. 7-beta-OH-gliclazide beta-glucuronidase, encoded by 1161918.5.1290_56.peg.
- 7-hydroxy-Efavirenz Glucuronide + H2O -> 7-hydroxy-Efavirenz + D-glucuronate + H+ in the cytosol. 7-hydroxy-Efavirenz Glucuronide beta-glucuronidase, encoded by 1161918.5.1290_56.peg.
- 8,14-Dihydroxyefavirenz Glucuronide + H2O -> 8,14-Dihydroxyefavirenz + D-glucuronate + H+ in the cytosol. 8 14-Dihydroxyefavirenz Glucuronide beta-glucuronidase, encoded by 1161918.5.1290_56.peg.
- 8-hydroxy-Efavirenz Glucuronide + H2O -> 8-hydroxy-Efavirenz + D-glucuronate + H+ in the cytosol. 8-hydroxy-Efavirenz Glucuronide beta-glucuronidase, encoded by 1161918.5.1290_56.peg.
- Acetaminophen glucuronide + H2O -> acetaminophen/ paracetamol + D-glucuronate in the cytosol. Acetaminophen glucuronide beta-glucuronidase, encoded by 1161918.5.1290_56.peg.
- Acetaminophen Glucuronide + H2O -> acetaminophen/ paracetamol + D-glucuronate in the cytosol. Acetaminophen Glucuronide beta-glucuronidase, encoded by 1161918.5.1290_56.peg.
- Acetyl 4-Aminobenzoylglycine Glucuronide + H2O -> Acetyl 4-Aminobenzoylglycine + D-glucuronate in the cytosol. Acetyl 4-Aminobenzoylglycine Glucuronide beta-glucuronidase, encoded by 1161918.5.1290_56.peg.
- O2 + R788 (Fostamatinib) -> CO2 + H+ + phosphate + R406 in the cytosol. Alkaline Phosphatase (Fostamatinib), encoded by 1161918.5.1520.peg.
- 4-Hydroxyalprazolam Glucuronide + H2O -> 4-Hydroxyalprazolam + D-glucuronate in the cytosol. 4-Hydroxyalprazolam Glucuronide beta-glucuronidase, encoded by 1161918.5.1290_56.peg.
- Alpha-Hydroxyalprazolam Glucuronide + H2O -> Alpha-Hydroxyalprazolam + D-glucuronate in the cytosol. Alpha-Hydroxyalprazolam Glucuronide beta-glucuronidase, encoded by 1161918.5.1290_56.peg.
- Desmethylalfentanil Glucuronide (AM14 Glucuronide) + H2O -> Desmethylalfentanil (AM14) + D-glucuronate + H+ in the cytosol. Desmethylalfentanil Glucuronide (AM14 Glucuronide) beta-glucuronidase, encoded by 1161918.5.1290_56.peg.
- AM1c-glucuronide (cyclosporine) + H2O -> AM1c (cyclosporine) + D-glucuronate in the cytosol. AM1c-glucuronide (cyclosporine) beta-glucuronidase, encoded by 1161918.5.1290_56.peg.
- N-(4-Hydroxyphenyl)Propanamide Glucuronide (AM5 Glucuronide) + H2O -> N-(4-Hydroxyphenyl)Propanamide (AM5) + D-glucuronate + H+ in the cytosol. N-(4-Hydroxyphenyl)Propanamide Glucuronide (AM5 Glucuronide) beta-glucuronidase, encoded by 1161918.5.1290_56.peg.
- Desmethylnoralfentanil Glucuronide (AM6 Glucuronide) + H2O -> Desmethylnoralfentanil (AM6) + D-glucuronate + H+ in the cytosol. Desmethylnoralfentanil Glucuronide (AM6 Glucuronide) beta-glucuronidase, encoded by 1161918.5.1290_56.peg.
- Carboxylamiodarone Glucuronide (M19) + H2O -> Carboxylamiodarone (M12) + D-glucuronate + H+ in the cytosol. Carboxylamiodarone Glucuronide (M19) beta-glucuronidase, encoded by 1161918.5.1290_56.peg.
- Amiodarone Glucuronide (M16) + H2O -> Amiodarone + D-glucuronate + H+ in the cytosol. Amiodarone Glucuronide (M16) beta-glucuronidase, encoded by 1161918.5.1290_56.peg.
- Amantadine M6 Glucuronide + H2O -> Oxidation Product Of M3 M6 + D-glucuronate in the cytosol. Amantadine M6 Glucuronide beta-glucuronidase, encoded by 1161918.5.1290_56.peg.
- 4-Aminobenzoylglycine Glucuronide + H2O -> 4-Aminobenzoylglycine + D-glucuronate in the cytosol. 4-Aminobenzoylglycine Glucuronide beta-glucuronidase, encoded by 1161918.5.1290_56.peg.
- atorvastatin-acyl-glucuronide / G2 -> atorvastatin-lactone + D-glucuronate in the cytosol. atorvastatin-acyl-glucuronide / G2 beta-glucuronidase, encoded by 1161918.5.1290_56.peg.
- atorvastatin-ether-glucuronide -G1 + 2 H2O -> atorvastatin-acid + 2 D-glucuronate in the cytosol. atorvastatin-ether-glucuronide -G1 beta-glucuronidase, encoded by 1161918.5.1290_56.peg.
- atorvastatin-lactone-ether-glucuronide / G3 + H2O -> atorvastatin-lactone + D-glucuronate in the cytosol. atorvastatin-lactone-ether-glucuronide / G3 beta-glucuronidase, encoded by 1161918.5.1290_56.peg.
- Bis-(P-Hydroxy-Phenyl)-Pyridyl-2-Methane Glucuronide + H2O -> (Bis-(P-Hydroxyphenyl)-Pyridyl-2-Methane + D-glucuronate + H+ in the cytosol. Bis-(P-Hydroxy-Phenyl)-Pyridyl-2-Methane Glucuronide beta-glucuronidase, encoded by 1161918.5.1290_56.peg.
- BILR M10 + H2O -> BILR 355 + D-glucuronate + H+ in the cytosol. BILR M10 beta-glucuronidase, encoded by 1161918.5.1290_56.peg.
- BILR M12 + H2O -> BILR M7 + D-glucuronate + H+ in the cytosol. BILR M12 beta-glucuronidase, encoded by 1161918.5.1290_56.peg.
- BILR M15 + H2O -> BILR M14 + D-glucuronate + H+ in the cytosol. BILR M15 beta-glucuronidase, encoded by 1161918.5.1290_56.peg.
- BILR M16 + H2O -> BILR 355 + D-glucuronate + H+ in the cytosol. BILR M16 beta-glucuronidase, encoded by 1161918.5.1290_56.peg.
- Bosentan Glucuronide + H2O -> Bosentan + D-glucuronate + H+ in the cytosol. Bosentan Glucuronide beta-glucuronidase, encoded by 1161918.5.1290_56.peg.
- Benzoic Acid Glucuronide + H2O -> benzoate + D-glucuronate + H+ in the cytosol. Benzoic Acid Glucuronide beta-glucuronidase, encoded by 1161918.5.1290_56.peg.
- S-carboxy ibuprofen glucuronide + H2O -> S-carboxy ibuprofen + D-glucuronate + H+ in the cytosol. S-carboxy ibuprofen beta-glucuronidase, encoded by 1161918.5.1290_56.peg.
- Carbamazepine Glucuronide + H2O -> Carbamazepine + D-glucuronate in the cytosol. Carbamazepine Glucuronide beta-glucuronidase, encoded by 1161918.5.1290_56.peg.
- CD6168 Glucuronide + H2O -> CD6168 + D-glucuronate + 2 H+ in the cytosol. CD6168 Glucuronide beta-glucuronidase, encoded by 1161918.5.1290_56.peg.
- Chloramphenicol 3-Glucuronide + H2O -> Chloramphenicol + D-glucuronate in the cytosol. Chloramphenicol 3-Glucuronide beta-glucuronidase, encoded by 1161918.5.1290_56.peg.
- Carboxycelecoxib Glucuronide + H2O -> Carboxycelecoxib + D-glucuronate + H+ in the cytosol. Carboxycelecoxib Glucuronide beta-glucuronidase, encoded by 1161918.5.1290_56.peg.
- Celecoxib Glucuronide + H2O -> Celecoxib + D-glucuronate in the cytosol. Celecoxib Glucuronide beta-glucuronidase, encoded by 1161918.5.1290_56.peg.
- Clopidogrel Acyl-Beta-D-Glucuronide + H2O -> Clopidogrel Carboxylic Acid + D-glucuronate in the cytosol. Clopidogrel Acyl-Beta-D-Glucuronide beta-glucuronidase, encoded by 1161918.5.1290_56.peg.
- cerivastatin-M1-glucuronide + H2O -> cerivastatin-M1 + D-glucuronate in the cytosol. cerivastatin-M1-glucuronide beta-glucuronidase, encoded by 1161918.5.1290_56.peg.
- cerivastatin-M23-glucuronide + H2O -> cerivastatin-M23 + D-glucuronate in the cytosol. cerivastatin-M23-glucuronide beta-glucuronidase, encoded by 1161918.5.1290_56.peg.
- Deaminated Amiodarone Glucuronide (M14) + H2O -> Deaminated Amiodarone (M5) + D-glucuronate in the cytosol. Deaminated Amiodarone Glucuronide (M14) beta-glucuronidase, encoded by 1161918.5.1290_56.peg.
- Diclofenac Acyl Glucuronide + H2O -> Diclofenac + D-glucuronate + H+ in the cytosol. Diclofenac Acyl Glucuronide beta-glucuronidase, encoded by 1161918.5.1290_56.peg.
- Di-N-Desethylamiodarone Glucuronide Conjugate (DDEA_Glc) + H2O -> Di-N-Desethylamiodarone (DDEA) + D-glucuronate in the cytosol. Di-N-Desethylamiodarone Glucuronide Conjugate (DDEA_Glc) beta-glucuronidase, encoded by 1161918.5.1290_56.peg.
- Desmethylastemozole Glucuronide + H2O -> Desmethylastemizole + D-glucuronate in the cytosol. Desmethylastemozole Glucuronide beta-glucuronidase, encoded by 1161918.5.1290_56.peg.
- Digoxin 16-Glucuronide + H2O -> Digoxin + D-glucuronate + H+ in the cytosol. Digoxin 16-Glucuronide beta-glucuronidase, encoded by 1161918.5.1290_56.peg.
- Deleobuvir Glucuronide + H2O -> Deleobuvir + D-glucuronate + 2 H+ in the cytosol. Deleobuvir Glucuronide beta-glucuronidase, encoded by 1161918.5.1290_56.peg.
- Donepezil Metabolite M11 + H2O -> 6-O-Desmethyldonepezil + D-glucuronate in the cytosol. Donepezil Metabolite M11 beta-glucuronidase, encoded by 1161918.5.1290_56.peg.
- Donepezil Metabolite M12 + H2O -> 5-O-Desmethyl Donepezil + D-glucuronate in the cytosol. Donepezil Metabolite M12 beta-glucuronidase, encoded by 1161918.5.1290_56.peg.
- Donepezil Metabolite M13 + H2O -> Donepezil Metabolite M9 + D-glucuronate in the cytosol. Donepezil Metabolite M13 beta-glucuronidase, encoded by 1161918.5.1290_56.peg.
- Donepezil Metabolite M14 + H2O -> Donepezil Metabolite M9 + D-glucuronate in the cytosol. Donepezil Metabolite M14 beta-glucuronidase, encoded by 1161918.5.1290_56.peg.
- Etravarine Dihydroxylated Glucuronide + H2O -> Etravarine Dihydroxylated (M4, M5, M6) + D-glucuronate + H+ in the cytosol. Etravarine Dihydroxylated Glucuronide beta-glucuronidase, encoded by 1161918.5.1290_56.peg.
- Dihydroxyvoriconazole Glucuronide + H2O -> Dihydroxyvoriconazole + D-glucuronate + H+ in the cytosol. Dihydroxyvoriconazole Glucuronide beta-glucuronidase, encoded by 1161918.5.1290_56.peg.
- Dextrorphan O-Glucuronide + H2O -> Dextrorphan + D-glucuronate + H+ in the cytosol. Dextrorphan O-Glucuronide beta-glucuronidase, encoded by 1161918.5.1290_56.peg.
- Efavirenz Glucuronide + H2O -> Efavirenz + D-glucuronate + H+ in the cytosol. Efavirenz Glucuronide beta-glucuronidase, encoded by 1161918.5.1290_56.peg.
- Eltrombopag Glucuronide (M2) + H2O -> Eltrombopag + D-glucuronate + H+ in the cytosol. Eltrombopag Glucuronide (M2) beta-glucuronidase, encoded by 1161918.5.1290_56.peg.
- Eltrombopag M4 (Glucuronide Conjugate) + H2O -> D-glucuronate + H+ + Sb_Y (Intermediate Of M4) in the cytosol. Eltrombopag M4 (Glucuronide Conjugate) beta-glucuronidase, encoded by 1161918.5.1290_56.peg.
- 17beta-estradiol 3-glucosiduronic acid + H2O -> Estradiol c + D-glucuronate + H+ in the cytosol. Estradiol-17-glucuronide beta-glucuronidase, encoded by 1161918.5.1290_56.peg.
- 16-Glucuronide-estriol + H2O -> Estriol c + D-glucuronate + H+ in the cytosol. Estriol-16-glucuronide beta-glucuronidase, encoded by 1161918.5.1290_56.peg.
- estrone 3-glucosiduronic acid + H2O -> Estrone cytosol + D-glucuronate + H+ in the cytosol. Estrone-3-glucuronide beta-glucuronidase, encoded by 1161918.5.1290_56.peg.
- Ezetimibe Glucuronide + H2O -> Ezetimibe + D-glucuronate in the cytosol. Ezetimibe Glucuronide beta-glucuronidase, encoded by 1161918.5.1290_56.peg.
- fluvstatin-glucuronide + H2O -> fluvastatin + D-glucuronate in the cytosol. fluvstatin-glucuronide beta-glucuronidase, encoded by 1161918.5.1290_56.peg.
- des-isopropyl-dihydro-fluvastatin-tetranor-glucuronide + H2O -> des-isopropyl-dihydro-fluvastatin-tetranor + D-glucuronate in the cytosol. des-isopropyl-dihydro-fluvastatin-tetranor-glucuronide beta-glucuronidase, encoded by 1161918.5.1290_56.peg.
- Galantamine Glucuronide + H2O -> D-glucuronate + Galantamine in the cytosol. Galantamine Glucuronide beta-glucuronidase, encoded by 1161918.5.1290_56.peg.
- Gemfibrozil 1-O-Beta-Glucuronide + H2O -> D-glucuronate + Gemfibrozil + H+ in the cytosol. Gemfibrozil 1-O-Beta-Glucuronide beta-glucuronidase, encoded by 1161918.5.1290_56.peg.
- M3 Glucuronide + H2O -> D-glucuronate + Gemfibrozil M3 (Benzoic Acid Metabolite) + H+ in the cytosol. M3 Glucuronide beta-glucuronidase, encoded by 1161918.5.1290_56.peg.
- M2 Glucuronide + H2O -> D-glucuronate + Gemfibrozil M2 (Benzyl Alcohol Metabolite) + H+ in the cytosol. M2 Glucuronide beta-glucuronidase, encoded by 1161918.5.1290_56.peg.
- M1 Glucuronide + H2O -> D-glucuronate + Gemfibrozil M1 (4-Ring Hydroxylated Metabolite) + H+ in the cytosol. M1 Glucuronide beta-glucuronidase, encoded by 1161918.5.1290_56.peg.
- glucuronide-thiomethyl-acetaminophen conjugate + H2O -> D-glucuronate + thiomethyl-conjugate-acetaminophen in the cytosol. glucuronide-thiomethyl-acetaminophen conjugate beta-glucuronidase, encoded by 1161918.5.1290_56.peg.
- H2O + Hesperetin 3,7-Diglucuronide -> D-glucuronate + Hesperetin 7-O-Glucuronide (Aglycone Of Hesperidin) in the cytosol. Hesperetin 3 7-Diglucuronide beta-glucuronidase, encoded by 1161918.5.1290_56.peg.
- H2O + Hesperetin 7-O-Glucuronide (Aglycone Of Hesperidin) -> D-glucuronate + Hesperetin in the cytosol. Hesperetin 7-O-Glucuronide (Aglycone Of Hesperidin) beta-glucuronidase, encoded by 1161918.5.1290_56.peg.
- H2O + Hesperetin 3,7-Diglucuronide -> D-glucuronate + Hesperetin 3-O-Glucuronide (Aglycone Of Hesperidin) in the cytosol. Hesperetin 3 7-Diglucuronide beta-glucuronidase, encoded by 1161918.5.1290_56.peg.
- H2O + Hesperetin 3-O-Glucuronide (Aglycone Of Hesperidin) -> D-glucuronate + Hesperetin in the cytosol. Hesperetin 3-O-Glucuronide (Aglycone Of Hesperidin) beta-glucuronidase, encoded by 1161918.5.1290_56.peg.
- H2O + Hesperetin 3-O-Glucuronide 7-Sulfate -> D-glucuronate + H+ + Hesperetin 7-O-Sulfate in the cytosol. Hesperetin 3-O-Glucuronide 7-Sulfate beta-glucuronidase, encoded by 1161918.5.1290_56.peg.
- H2O + Hesperetin 7-O-Glucuronide 3-Sulfate -> D-glucuronate + H+ + Hesperetin 3-O-Sulfate in the cytosol. Hesperetin 7-O-Glucuronide 3-Sulfate beta-glucuronidase, encoded by 1161918.5.1290_56.peg.
- H2O + ibuprofen acyl glucuronide -> D-glucuronate + H+ + ibuprofen-S in the cytosol. ibuprofen acyl glucuronide beta-glucuronidase, encoded by 1161918.5.1290_56.peg.
- H2O + Indomethacin Glucuronide -> D-glucuronate + H+ + Indomethacin in the cytosol. Indomethacin Glucuronide beta-glucuronidase, encoded by 1161918.5.1290_56.peg.
- H2O + Indanyl Glucuronide M1 -> D-glucuronate + H+ + Indinavir in the cytosol. Indanyl Glucuronide M1 beta-glucuronidase, encoded by 1161918.5.1290_56.peg.
- H2O + Isosorbide 5-Mononitrate 2-Beta-D-Glucuronide -> D-glucuronate + Isosorbide 5-Mononitrate in the cytosol. Isosorbide 5-Mononitrate 2-Beta-D-Glucuronide beta-glucuronidase, encoded by 1161918.5.1290_56.peg.
- H2O + Ketoprofen Glucuronide -> D-glucuronate + H+ + Ketoprofen (2-(3-Benzoylphenyl)Propionic Acid) in the cytosol. Ketoprofen Glucuronide beta-glucuronidase, encoded by 1161918.5.1290_56.peg.
- H2O + Losartan-N1-glucuronide -> D-glucuronate + H+ + Losartan in the cytosol. Losartan-N1-glucuronide beta-glucuronidase, encoded by 1161918.5.1290_56.peg.
- H2O + Losartan-M4 (glucuronide derivative) -> D-glucuronate + H+ + Losartan-E3174/ losartan-M6 in the cytosol. Losartan-M4 (glucuronide derivative) beta-glucuronidase, encoded by 1161918.5.1290_56.peg.
- H2O + Losartan-N2-glucuronide / Losartan-M7 -> D-glucuronate + H+ + Losartan in the cytosol. Losartan-N2-glucuronide / Losartan-M7 beta-glucuronidase, encoded by 1161918.5.1290_56.peg.
- H2O + Midazolam-Glucuronide -> D-glucuronate + H+ + Midazolam in the cytosol. Midazolam-glucuronide beta-glucuronidase, encoded by 1161918.5.1290_56.peg.
- H2O + Midazolam Glucuronide -> D-glucuronate + Midazolam in the cytosol. Midazolam Glucuronide beta-glucuronidase, encoded by 1161918.5.1290_56.peg.
- H2O + Misonidazole Glucuronide -> D-glucuronate + Misonidazole in the cytosol. Misonidazole Glucuronide beta-glucuronidase, encoded by 1161918.5.1290_56.peg.
- H2O + Morphine 3-Glucuronide -> D-glucuronate + H+ + Morphine in the cytosol. Morphine 3-Glucuronide beta-glucuronidase, encoded by 1161918.5.1290_56.peg.
- H2O + Morphine 6-Glucuronide -> D-glucuronate + H+ + Morphine in the cytosol. Morphine 6-Glucuronide beta-glucuronidase, encoded by 1161918.5.1290_56.peg.
- H2O + Metronidazole Beta-D-Glucuronide -> D-glucuronate + Metronidazole in the cytosol. Metronidazole Beta-D-Glucuronide beta-glucuronidase, encoded by 1161918.5.1290_56.peg.
- H2O + Nisoldipine (M5) Glucuronide -> D-glucuronate + H+ + Nisoldipine (M5) in the cytosol. Nisoldipine (M5) Glucuronide beta-glucuronidase, encoded by 1161918.5.1290_56.peg.
- H2O + H+ + Norverapamil Glucuronide -> D-glucuronate + Norverapamil in the cytosol. Norverapamil Glucuronide beta-glucuronidase, encoded by 1161918.5.1290_56.peg.
- Norverapamil [cytosol] -> Norverapamil [periplasm]. beta-glucuronidase reaction product export Norverapamil, periplasmatic, no gene assigned.
- N-Hydroxylated Phenacetin Glucuronide + H2O -> N-Hydroxylated Phenacetin + D-glucuronate in the cytosol. N-Hydroxylated Phenacetin Glucuronide beta-glucuronidase, encoded by 1161918.5.1290_56.peg.
- H2O + O-Desmethylepigalantamine Glucuronide -> D-glucuronate + O-Desmethylepigalantamine in the cytosol. O-Desmethylepigalantamine Glucuronide beta-glucuronidase, encoded by 1161918.5.1290_56.peg.
- H2O + O-Desmethylgalantamine Glucuronide -> D-glucuronate + O-Desmethylgalantamine in the cytosol. O-Desmethylgalantamine Glucuronide beta-glucuronidase, encoded by 1161918.5.1290_56.peg.
- H2O + Etravarine Monohydroxylated Glucuronide (M7) -> D-glucuronate + H+ + Etravarine Monohydroxylated (M1, M2, M3) in the cytosol. Etravarine Monohydroxylated Glucuronide (M7) beta-glucuronidase, encoded by 1161918.5.1290_56.peg.
- H2O + Phenobarbital O-Glucuronide -> D-glucuronate + P-Hydroxyphenobarbital in the cytosol. Phenobarbital O-Glucuronide beta-glucuronidase, encoded by 1161918.5.1290_56.peg.
- H2O + 3-(3-Hydroxyphenyl)Propionate Glucuronide -> D-glucuronate + p-hydroxyphenylpropionic acid in the cytosol. 3-(3-Hydroxyphenyl)Propionate Glucuronide beta-glucuronidase, encoded by 1161918.5.1290_56.peg.
- H2O + Phenacetin Glucuronide -> N-Hydroxylated Phenacetin + D-glucuronate in the cytosol. Phenacetin Glucuronide beta-glucuronidase, encoded by 1161918.5.1290_56.peg.
- H2O + Probenecid Acyl Beta-D-Glucuronide -> D-glucuronate + H+ + Probenecid in the cytosol. Probenecid Acyl Beta-D-Glucuronide beta-glucuronidase, encoded by 1161918.5.1290_56.peg.
- H2O + Prontosil Glucuronide -> D-glucuronate + Prontosil in the cytosol. Prontosil Glucuronide beta-glucuronidase, encoded by 1161918.5.1290_56.peg.
- H2O + Propranolol Glucuronide -> D-glucuronate + Propranolol in the cytosol. Propranolol Glucuronide beta-glucuronidase, encoded by 1161918.5.1290_56.peg.
- H2O + Paroxetine Mii Glucuronide -> D-glucuronate + H+ + Paroxetine Mii in the cytosol. Paroxetine Mii Glucuronide beta-glucuronidase, encoded by 1161918.5.1290_56.peg.
- H2O + Paroxetine Mi Glucuronide -> D-glucuronate + H+ + Paroxetine Mi in the cytosol. Paroxetine Mi Glucuronide beta-glucuronidase, encoded by 1161918.5.1290_56.peg.
- 2 H2O + pitavastatin-glucuronide -> 2 D-glucuronate + 2 H+ + pitavastatin in the cytosol. pitavastatin-glucuronide beta-glucuronidase, encoded by 1161918.5.1290_56.peg.
- H2O + pravastatin glucuronide -> D-glucuronate + pravastatin in the cytosol. pravastatin glucuronide beta-glucuronidase, encoded by 1161918.5.1290_56.peg.
- H2O + Lactam N-Glucuronide Of R406 -> D-glucuronate + H+ + R406 in the cytosol. Lactam N-Glucuronide Of R406 beta-glucuronidase, encoded by 1161918.5.1290_56.peg.
- H2O + Glucuronide R529 -> D-glucuronate + H+ + R529 in the cytosol. Glucuronide R529 beta-glucuronidase, encoded by 1161918.5.1290_56.peg.
- H2O + regorafenib-N-ß-glucuronide -> D-glucuronate + H+ + Regorafenib in the cytosol. Regorafenib-glucuronide beta-glucuronidase, encoded by 1161918.5.1290_56.peg.
- H2O + Repaglinide Acyl-Beta-D-Glucuronide -> D-glucuronate + H+ + Repaglinide in the cytosol. Repaglinide Acyl-Beta-D-Glucuronide beta-glucuronidase, encoded by 1161918.5.1290_56.peg.
- H2O + SKF 104557 Carbamyl Glucuronide -> CO2 + D-glucuronate + H+ + SKF 104557 (N-Despropyl Ropinirole) in the cytosol. SKF 104557 Carbamyl Glucuronide beta-glucuronidase, encoded by 1161918.5.1290_56.peg.
- H2O + SKF 96990 Glucuronide -> D-glucuronate + SKF 96990 in the cytosol. SKF 96990 Glucuronide beta-glucuronidase, encoded by 1161918.5.1290_56.peg.
- H2O + SKF 89124 Glucuronide -> D-glucuronate + Hydroxy Ropinirole in the cytosol. SKF 89124 Glucuronide beta-glucuronidase, encoded by 1161918.5.1290_56.peg.
- 2 H2O + rosuvastatin-glucuronide -> 2 D-glucuronate + 2 H+ + rosuvastatin in the cytosol. rosuvastatin-glucuronide beta-glucuronidase, encoded by 1161918.5.1290_56.peg.
- R-6-Hydroxywarfarin Glucuronate + H2O -> R-6-Hydroxywarfarin + D-glucuronate + 2 H+ in the cytosol. R-6-Hydroxywarfarin Glucuronate beta-glucuronidase, encoded by 1161918.5.1290_56.peg.
- R-7-Hydroxy Warfarin Glucuronate + H2O -> R-7-Hydroxywarfarin + D-glucuronate + 2 H+ in the cytosol. R-7-Hydroxy Warfarin Glucuronate beta-glucuronidase, encoded by 1161918.5.1290_56.peg.
- R-8-Hydroxywarfarin Glucuronate + H2O -> R-8-Hydroxywarfarin + D-glucuronate + 2 H+ in the cytosol. R-8-Hydroxywarfarin Glucuronate beta-glucuronidase, encoded by 1161918.5.1290_56.peg.
- H2O + SCH 488128 -> Ezetimibe + D-glucuronate in the cytosol. SCH 488128 beta-glucuronidase, encoded by 1161918.5.1290_56.peg.
- H2O + SCH 57871 Glucuronide -> D-glucuronate + SCH 57871 in the cytosol. SCH 57871 Glucuronide beta-glucuronidase, encoded by 1161918.5.1290_56.peg.
- H2O + Nw 1689 Acyl Glucuronide -> D-glucuronate + H+ + Nw 1689 (N-Dealkylated Safinamide) in the cytosol. Nw 1689 Acyl Glucuronide beta-glucuronidase, encoded by 1161918.5.1290_56.peg.
- H2O + Sulfathiazole Glucuronide -> D-glucuronate + Sulfathiazole in the cytosol. Sulfathiazole Glucuronide beta-glucuronidase, encoded by 1161918.5.1290_56.peg.
- H2O + simvastatin-acyl-glucuronide -> D-glucuronate + H+ + simvastatin dihydroxy acid form in the cytosol. simvastatin-acyl-glucuronide beta-glucuronidase, encoded by 1161918.5.1290_56.peg.
- H2O + 2-Sulfamoylacetylphenol Glucuronide -> D-glucuronate + H+ + 2-Sulfamoylacetylphenol in the cytosol. 2-Sulfamoylacetylphenol Glucuronide beta-glucuronidase, encoded by 1161918.5.1290_56.peg.
- H2O + SN38 glucuronide -> D-glucuronate + H+ + SN-38 in the cytosol. SN38 glucuronide beta-glucuronidase, encoded by 1161918.5.1290_56.peg.
- H2O + Sulfinpyrazone Glucuronide -> D-glucuronate + Sulfinpyrazone in the cytosol. Sulfinpyrazone Glucuronide beta-glucuronidase, encoded by 1161918.5.1290_56.peg.
- H2O + Sulfinpyrazone Sulfone Glucuronide -> D-glucuronate + Sulfinpyrazone Sulfone in the cytosol. Sulfinpyrazone Sulfone Glucuronide beta-glucuronidase, encoded by 1161918.5.1290_56.peg.
- H2O + Sitagliptin M3 (Ether Glucuronide Conjugate Of A Hydroxylated Derivative) -> D-glucuronate + Sitagliptin in the cytosol. Sitagliptin M3 (Ether Glucuronide Conjugate Of A Hydroxylated Derivative) beta-glucuronidase, encoded by 1161918.5.1290_56.peg.
- H2O + H+ + Sitagliptin M4 (N-Carbomyl Glucuronide Conjugate) -> CO2 + D-glucuronate + Sitagliptin in the cytosol. Sitagliptin M4 (N-Carbomyl Glucuronide Conjugate) beta-glucuronidase, encoded by 1161918.5.1290_56.peg.
- S-4-Hydroxywarfarin Glucuronate + H2O -> S-4-Hydroxywarfarin + D-glucuronate + 2 H+ in the cytosol. S-4-Hydroxywarfarin Glucuronate beta-glucuronidase, encoded by 1161918.5.1290_56.peg.
- S-6-Hydroxywarfarin Glucuronate + H2O -> S-6-Hydroxywarfarin + D-glucuronate + 2 H+ in the cytosol. S-6-Hydroxywarfarin Glucuronate beta-glucuronidase, encoded by 1161918.5.1290_56.peg.
- H2O + N-(2-Methyl-3-Chlorophenyl)-Anthranilic Acid -> D-glucuronate + H+ + Tolfenamic Acid in the cytosol. N-(2-Methyl-3-Chlorophenyl)-Anthranilic Acid beta-glucuronidase, encoded by 1161918.5.1290_56.peg.
- H2O + Troglitazone Glucuronide -> D-glucuronate + Troglitazone in the cytosol. Troglitazone Glucuronide beta-glucuronidase, encoded by 1161918.5.1290_56.peg.
- H2O + N-(2-Hydroxymethyl-3-Chlorophenyl)-Anthranilic Acid -> D-glucuronate + H+ + Tolfenamic Acid 2 in the cytosol. N-(2-Hydroxymethyl-3-Chlorophenyl)-Anthranilic Acid beta-glucuronidase, encoded by 1161918.5.1290_56.peg.
- H2O + N-(2-Hydroxymethyl-3-Chloro-4-Hydroxyphenyl)-Anthranilic Acid -> D-glucuronate + H+ + Tolfenamic Acid 2A in the cytosol. N-(2-Hydroxymethyl-3-Chloro-4-Hydroxyphenyl)-Anthranilic Acid beta-glucuronidase, encoded by 1161918.5.1290_56.peg.
- H2O + N-(2-Formyl-3-Chlorophenyl) Anthranilic Acid -> D-glucuronate + H+ + Tolfenamic Acid 3 in the cytosol. N-(2-Formyl-3-Chlorophenyl) Anthranilic Acid beta-glucuronidase, encoded by 1161918.5.1290_56.peg.
- H2O + Tolfenamic Acid M4A -> D-glucuronate + H+ + Tolfenamic Acid 1A in the cytosol. Tolfenamic Acid M4A beta-glucuronidase, encoded by 1161918.5.1290_56.peg.
- H2O + N-(2-Methyl-3- Chloro-4-Hydroxyphenyl)-Anthranilic Acid -> D-glucuronate + H+ + Tolfenamic Acid 1A in the cytosol. N-(2-Methyl-3- Chloro-4-Hydroxyphenyl)-Anthranilic Acid beta-glucuronidase, encoded by 1161918.5.1290_56.peg.
- H2O + Tolfenamic Acid M5A -> D-glucuronate + Tolfenamic Acid 1B in the cytosol. Tolfenamic Acid M5A beta-glucuronidase, encoded by 1161918.5.1290_56.peg.
- H2O + Tolfenamic Acid M5B -> D-glucuronate + N-(2-Methyl-3-Chloro-5-Hydroxyphenyl)-Anthranilic Acid in the cytosol. Tolfenamic Acid M5B beta-glucuronidase, encoded by 1161918.5.1290_56.peg.
- H2O + N-(2-Methyl-3-Chloro-5-Hydroxyphenyl)-Anthranilic Acid -> D-glucuronate + H+ + Tolfenamic Acid 1B in the cytosol. N-(2-Methyl-3-Chloro-5-Hydroxyphenyl)-Anthranilic Acid beta-glucuronidase, encoded by 1161918.5.1290_56.peg.
- H2O + N-(2-Carboxy-3-Chlorophenyl)-Anthranilic Acid -> D-glucuronate + H+ + Tolfenamic Acid 4 in the cytosol. N-(2-Carboxy-3-Chlorophenyl)-Anthranilic Acid beta-glucuronidase, encoded by 1161918.5.1290_56.peg.
- H2O + N-(2-Methyl-3-Chloro-4-Metoxyphenyl)-Anthranilic Acid -> D-glucuronate + H+ + Tolfenamic Acid 1X in the cytosol. N-(2-Methyl-3-Chloro-4-Metoxyphenyl)-Anthranilic Acid beta-glucuronidase, encoded by 1161918.5.1290_56.peg.
- H2O + Telmisartan Glucuronide -> D-glucuronate + H+ + Telmisartan in the cytosol. Telmisartan Glucuronide beta-glucuronidase, encoded by 1161918.5.1290_56.peg.
- H2O + Tolcapone N-Acetyl Amino Glucuronide -> D-glucuronate + Tolcapone N-Acetyl Amino Metabolite in the cytosol. Tolcapone N-Acetyl Amino Glucuronide beta-glucuronidase, encoded by 1161918.5.1290_56.peg.
- H2O + Tolcapone Amine Glucuronide -> D-glucuronate + Tolcapone Amine Derivative in the cytosol. Tolcapone Amine Glucuronide beta-glucuronidase, encoded by 1161918.5.1290_56.peg.
- H2O + Tolcapone 3-Beta-D-Glucuronide -> D-glucuronate + Tolcapone in the cytosol. Tolcapone 3-Beta-D-Glucuronide beta-glucuronidase, encoded by 1161918.5.1290_56.peg.
- H2O + Tempol 1-O-Glucuronide And 4-O-Glucoside -> D-glucuronate + H+ + Tempol 4-O-Glucoside in the cytosol. Tempol 1-O-Glucuronide And 4-O-Glucoside beta-glucuronidase, encoded by 1161918.5.1290_56.peg.
- H2O + Tempol 4-O-Glucuronide -> D-glucuronate + H+ + Tempol Hydroxylamine in the cytosol. Tempol 4-O-Glucuronide beta-glucuronidase, encoded by 1161918.5.1290_56.peg.
- H2O + thiomethyl-sulphoxide-acetaminophen-glucuronide -> D-glucuronate + thiomethyl-sulphoxide-conjugate-acetaminophen in the cytosol. thiomethyl-sulphoxide-acetaminophen-glucuronide beta-glucuronidase, encoded by 1161918.5.1290_56.peg.
- 2 S-Adenosyl-L-homocysteine + Eltrombopag M3 (Glucuronide Conjugate) + 4 H+ + 2 NADH -> 2 S-Adenosyl-L-methionine + D-glucuronate + 2 NAD+ + Sb-611855 (Intermediate Of M3) in the cytosol. Eltrombopag M3 (Glucuronide Conjugate) beta-glucuronidase, encoded by 1161918.5.1290_56.peg.
- S-Adenosyl-L-methionine + glucuronide-conjugate of 3-methoxy-acetaminophen + H2O -> 3-methoxy-acetaminophen + S-Adenosyl-L-homocysteine + D-glucuronate + H+ in the cytosol. glucuronide-conjugate of 3-methoxy-acetaminophen beta-glucuronidase, encoded by 1161918.5.1290_56.peg.

Genes: 1161918.5.1290_56.peg, 1161918.5.1520.peg

Subsystem: Drug metabolism